Polyprenyl Metabolism in Rubinisphaera brasiliensis DSM 5305
Subsystem of EMBL GEMs Rubinisphaera brasiliensis DSM 5305, a genome-scale metabolic model of Rubinisphaera brasiliensis DSM 5305. It holds 3 reactions and 2 genes.
The model file names no subsystems; reactions are grouped by the subsystem or pathway that their identifiers have in BiGG, VMH, KEGG or MetaCyc, so a group may be only a fragment of its pathway.

- Farnesyl diphosphate + 7 Isopentenyl diphosphate -> 7 Diphosphate + All trans Decaprenyl diphosphate in the cytosol. Decaprenyl synthase (EC 2.5.1.91), encoded by WP_013626985.1.
- Isopentenyl diphosphate + All trans Decaprenyl diphosphate -> Diphosphate + Undecaprenyl diphosphate in the cytosol. Undecaprenyl-diphosphate synthase, encoded by WP_013626985.1.
- 2-C-methyl-D-erythritol 2,4-cyclodiphosphate + H+ -> 1-hydroxy-2-methyl-2-(E)-butenyl 4-diphosphate + H2O in the cytosol. 2C-methyl-D-erythritol 2,4 cyclodiphosphate dehydratase, encoded by WP_041399500.1.